Clusters of the STRING functional association network
Organism: Streptomyces speibonae

Mixed, incl. Sporulation, and Protein carboxylation: GCA_000715605_00502 (Hypothetical protein); GCA_000715605_00614 (Hypothetical protein); GCA_000715605_01079 (Hypothetical protein); GCA_000715605_01268 (55.5 kDa and 49.5 kDa sporulation proteins); GCA_000715605_01568 (Hypothetical protein); aviRb_1 (23S rRNA (uridine(2479)-2'-O)-methyltransferase); GCA_000715605_01627 (Hypothetical protein); GCA_000715605_01628 (Hypothetical protein); GCA_000715605_01707 (Hypothetical protein); GCA_000715605_01980 (Hypothetical protein); GCA_000715605_02473 (Hypothetical protein); GCA_000715605_03277 (Hypothetical protein); GCA_000715605_03557 (Hypothetical protein); GCA_000715605_04967 (Hypothetical protein); GCA_000715605_04968 (Hypothetical protein); GCA_000715605_04969 (Hypothetical protein); GCA_000715605_04972 (Hypothetical protein); GCA_000715605_05808 (55.5 kDa and 49.5 kDa sporulation proteins); GCA_000715605_05955 (Hypothetical protein); GCA_000715605_06366 (55.5 kDa and 49.5 kDa sporulation proteins); GCA_000715605_06376 (Hypothetical protein); GCA_000715605_07893 (Hypothetical protein); GCA_000715605_09774 (Hypothetical protein)
Mostly uncharacterized, incl. Biosynthesis of siderophore group nonribosomal peptides, and DoxX: GCA_000715605_00502 (Hypothetical protein); GCA_000715605_00614 (Hypothetical protein); GCA_000715605_01079 (Hypothetical protein); GCA_000715605_01568 (Hypothetical protein); GCA_000715605_01980 (Hypothetical protein); GCA_000715605_03277 (Hypothetical protein); GCA_000715605_04967 (Hypothetical protein); GCA_000715605_04968 (Hypothetical protein); GCA_000715605_04969 (Hypothetical protein); GCA_000715605_04972 (Hypothetical protein); GCA_000715605_05808 (55.5 kDa and 49.5 kDa sporulation proteins); GCA_000715605_05955 (Hypothetical protein); GCA_000715605_06376 (Hypothetical protein); GCA_000715605_09774 (Hypothetical protein)
Mixed, incl. DoxX, and DNA synthesis involved in DNA repair: GCA_000715605_00614 (Hypothetical protein); GCA_000715605_01079 (Hypothetical protein); GCA_000715605_01980 (Hypothetical protein); GCA_000715605_03277 (Hypothetical protein); GCA_000715605_05808 (55.5 kDa and 49.5 kDa sporulation proteins); GCA_000715605_05955 (Hypothetical protein)
Mostly uncharacterized, incl. Protein secretion: GCA_000715605_00502 (Hypothetical protein); GCA_000715605_04967 (Hypothetical protein); GCA_000715605_04968 (Hypothetical protein); GCA_000715605_04969 (Hypothetical protein); GCA_000715605_04972 (Hypothetical protein); GCA_000715605_09774 (Hypothetical protein)
RDD family, and Sporulation: GCA_000715605_01268 (55.5 kDa and 49.5 kDa sporulation proteins); GCA_000715605_01707 (Hypothetical protein); GCA_000715605_03557 (Hypothetical protein); GCA_000715605_06366 (55.5 kDa and 49.5 kDa sporulation proteins); GCA_000715605_07893 (Hypothetical protein)
Mixed, incl. Biosynthesis of unsaturated fatty acids, and Serine hydrolase activity: GCA_000715605_01665 (Hypothetical protein); GCA_000715605_02237 (Hypothetical protein); GCA_000715605_03607 (Hypothetical protein); GCA_000715605_06155 (Hypothetical protein); GCA_000715605_06156 (Hypothetical protein); GCA_000715605_09080 (Hypothetical protein); GCA_000715605_09384 (Hypothetical protein)
Mixed, incl. Alanine racemase activity, and Acetyltransferase (GNAT) domain: GCA_000715605_00740 (Hypothetical protein); GCA_000715605_00741 (Hypothetical protein); GCA_000715605_01704 (Hypothetical protein); femX_1 (UDP-N-acetylmuramoylpentapeptide-lysine N(6)-alanyltransferase); GCA_000715605_04417 (Hypothetical protein); ldtB_4 (L,D-transpeptidase 2)
Mostly uncharacterized, incl. Htaa, and Membrane assembly: GCA_000715605_00765 (Hypothetical protein); GCA_000715605_00800 (Hypothetical protein); prsA (Foldase protein PrsA); GCA_000715605_00947 (Hypothetical protein); afsK_1 (Serine/threonine-protein kinase AfsK); GCA_000715605_01409 (Hypothetical protein); GCA_000715605_01414 (Hypothetical protein); GCA_000715605_01415 (Hypothetical protein); phzF (Trans-2,3-dihydro-3-hydroxyanthranilate isomerase); GCA_000715605_01871 (Hypothetical protein); GCA_000715605_02381 (Hypothetical protein); rsbW_1 (Serine-protein kinase RsbW); GCA_000715605_02385 (Hypothetical protein); GCA_000715605_02386 (Hypothetical protein); GCA_000715605_03543 (Hypothetical protein); GCA_000715605_03546 (Hypothetical protein); GCA_000715605_03797 (Hypothetical protein); rip1 (Zinc metalloprotease Rip1); GCA_000715605_04672 (Hypothetical protein); GCA_000715605_04673 (Hypothetical protein); GCA_000715605_05748 (Hypothetical protein); GCA_000715605_06417 (55.5 kDa and 49.5 kDa sporulation proteins); act (Methanol dehydrogenase activator); bamB (Outer membrane protein assembly factor BamB)
Mostly uncharacterized, incl. Membrane assembly, and Bifunctional DNA primase/polymerase, N-terminal: GCA_000715605_00765 (Hypothetical protein); GCA_000715605_00800 (Hypothetical protein); prsA (Foldase protein PrsA); afsK_1 (Serine/threonine-protein kinase AfsK); GCA_000715605_01409 (Hypothetical protein); GCA_000715605_01871 (Hypothetical protein); GCA_000715605_02381 (Hypothetical protein); rsbW_1 (Serine-protein kinase RsbW); GCA_000715605_02385 (Hypothetical protein); GCA_000715605_02386 (Hypothetical protein); GCA_000715605_03543 (Hypothetical protein); GCA_000715605_03546 (Hypothetical protein); GCA_000715605_03797 (Hypothetical protein); rip1 (Zinc metalloprotease Rip1); GCA_000715605_04672 (Hypothetical protein); GCA_000715605_04673 (Hypothetical protein); GCA_000715605_06417 (55.5 kDa and 49.5 kDa sporulation proteins); act (Methanol dehydrogenase activator); bamB (Outer membrane protein assembly factor BamB)
Mostly uncharacterized, incl. Glycosyltransferase family 87, and LytR cell envelope-related transcriptional attenuator: GCA_000715605_00765 (Hypothetical protein); GCA_000715605_00800 (Hypothetical protein); GCA_000715605_01409 (Hypothetical protein); GCA_000715605_01871 (Hypothetical protein); GCA_000715605_02381 (Hypothetical protein); rsbW_1 (Serine-protein kinase RsbW); GCA_000715605_03543 (Hypothetical protein); GCA_000715605_03546 (Hypothetical protein); GCA_000715605_03797 (Hypothetical protein); GCA_000715605_04672 (Hypothetical protein); GCA_000715605_04673 (Hypothetical protein)
Glycosyltransferase family 87, and Protein serine/threonine kinase activity: GCA_000715605_01871 (Hypothetical protein); GCA_000715605_03543 (Hypothetical protein); GCA_000715605_03546 (Hypothetical protein); GCA_000715605_04672 (Hypothetical protein); GCA_000715605_04673 (Hypothetical protein)
Htaa, and Iron coordination entity transport: GCA_000715605_00947 (Hypothetical protein); GCA_000715605_01414 (Hypothetical protein); GCA_000715605_01415 (Hypothetical protein); phzF (Trans-2,3-dihydro-3-hydroxyanthranilate isomerase); GCA_000715605_05748 (Hypothetical protein)
Mixed, incl. Helicase, and Phosphatase: GCA_000715605_00627 (Hypothetical protein); GCA_000715605_00807 (Hypothetical protein); GCA_000715605_01408 (Hypothetical protein); GCA_000715605_01476 (Hypothetical protein); GCA_000715605_01546 (Hypothetical protein); GCA_000715605_01666 (Hypothetical protein); GCA_000715605_01667 (Hypothetical protein); GCA_000715605_02003 (Hypothetical protein); GCA_000715605_02490 (Hypothetical protein); GCA_000715605_02492 (Hypothetical protein); GCA_000715605_02588 (Hypothetical protein); GCA_000715605_02870 (Hypothetical protein); xerC_1 (Tyrosine recombinase XerC); GCA_000715605_05180 (Hypothetical protein); GCA_000715605_05328 (Hypothetical protein); GCA_000715605_05882 (Hypothetical protein); GCA_000715605_06516 (Hypothetical protein); GCA_000715605_07389 (Hypothetical protein); GCA_000715605_07390 (Hypothetical protein); GCA_000715605_07418 (Putative phosphatase); GCA_000715605_09775 (Hypothetical protein); GCA_000715605_09843 (Hypothetical protein); GCA_000715605_09844 (Hypothetical protein)
Mostly uncharacterized, incl. Phosphatase, and Bifunctional DNA primase/polymerase, N-terminal: GCA_000715605_00627 (Hypothetical protein); GCA_000715605_00807 (Hypothetical protein); GCA_000715605_01408 (Hypothetical protein); GCA_000715605_01476 (Hypothetical protein); GCA_000715605_01546 (Hypothetical protein); GCA_000715605_02003 (Hypothetical protein); GCA_000715605_02490 (Hypothetical protein); GCA_000715605_02492 (Hypothetical protein); GCA_000715605_02588 (Hypothetical protein); GCA_000715605_02870 (Hypothetical protein); xerC_1 (Tyrosine recombinase XerC); GCA_000715605_05180 (Hypothetical protein); GCA_000715605_05328 (Hypothetical protein); GCA_000715605_05882 (Hypothetical protein); GCA_000715605_06516 (Hypothetical protein); GCA_000715605_07418 (Putative phosphatase); GCA_000715605_09775 (Hypothetical protein)
Mostly uncharacterized, incl. Phosphatase, and Bifunctional DNA primase/polymerase, N-terminal: GCA_000715605_00627 (Hypothetical protein); GCA_000715605_00807 (Hypothetical protein); GCA_000715605_01408 (Hypothetical protein); GCA_000715605_02490 (Hypothetical protein); GCA_000715605_02492 (Hypothetical protein); GCA_000715605_02588 (Hypothetical protein); GCA_000715605_05180 (Hypothetical protein); GCA_000715605_05328 (Hypothetical protein); GCA_000715605_05882 (Hypothetical protein); GCA_000715605_06516 (Hypothetical protein); GCA_000715605_07418 (Putative phosphatase); GCA_000715605_09775 (Hypothetical protein)
Mixed, incl. Phosphatase, and Bifunctional DNA primase/polymerase, N-terminal: GCA_000715605_01408 (Hypothetical protein); GCA_000715605_02588 (Hypothetical protein); GCA_000715605_05882 (Hypothetical protein); GCA_000715605_06516 (Hypothetical protein); GCA_000715605_07418 (Putative phosphatase); GCA_000715605_09775 (Hypothetical protein)
Pfam phage integrase family, and Helicase: GCA_000715605_01476 (Hypothetical protein); GCA_000715605_01546 (Hypothetical protein); GCA_000715605_02003 (Hypothetical protein); GCA_000715605_02870 (Hypothetical protein); xerC_1 (Tyrosine recombinase XerC)
Mostly uncharacterized, incl. FR47-like protein, and Protein of unknown function (DUF402): ssgB_1 (Sporulation-specific cell division protein SsgB); GCA_000715605_01823 (Hypothetical protein); GCA_000715605_01824 (Hypothetical protein); GCA_000715605_01825 (Hypothetical protein); GCA_000715605_04310 (Hypothetical protein); lolD_2 (Lipoprotein-releasing system ATP-binding protein LolD); GCA_000715605_04315 (Hypothetical protein); GCA_000715605_05468 (Hypothetical protein); mshD_5 (Mycothiol acetyltransferase); GCA_000715605_05470 (Hypothetical protein); GCA_000715605_05917 (Hypothetical protein); rppH_3 (RNA pyrophosphohydrolase); GCA_000715605_08904 (Hypothetical protein); apr_2 (Subtilisin DY)
Mixed, incl. Streptomyces sporulation and cell division protein, SsgA, and Response to pH: ssgB_1 (Sporulation-specific cell division protein SsgB); GCA_000715605_01823 (Hypothetical protein); GCA_000715605_01824 (Hypothetical protein); GCA_000715605_01825 (Hypothetical protein); GCA_000715605_05917 (Hypothetical protein)
Mixed, incl. FR47-like protein, and Protein of unknown function (DUF402): GCA_000715605_05468 (Hypothetical protein); mshD_5 (Mycothiol acetyltransferase); GCA_000715605_05470 (Hypothetical protein); rppH_3 (RNA pyrophosphohydrolase); GCA_000715605_08904 (Hypothetical protein); apr_2 (Subtilisin DY)
Mostly uncharacterized, incl. Nucleoid, and Protein of unknown function (DUF2637): GCA_000715605_00049 (Hypothetical protein); GCA_000715605_00064 (Hypothetical protein); soj_1 (Sporulation initiation inhibitor protein Soj); noc (Nucleoid occlusion protein); GCA_000715605_00173 (Hypothetical protein); GCA_000715605_01090 (Hypothetical protein); yceD_2 (General stress protein 16U); GCA_000715605_01430 (Hypothetical protein); GCA_000715605_02185 (Hypothetical protein); GCA_000715605_02274 (Hypothetical protein); GCA_000715605_02776 (Hypothetical protein); GCA_000715605_02777 (Hypothetical protein); GCA_000715605_02778 (Hypothetical protein); GCA_000715605_03125 (Hypothetical protein); zupT (Zinc transporter ZupT); GCA_000715605_03805 (Hypothetical protein); GCA_000715605_03979 (Hypothetical protein); viaA (Protein ViaA); ravA (ATPase RavA); mshA_2 (D-inositol 3-phosphate glycosyltransferase); GCA_000715605_05039 (Hypothetical protein); GCA_000715605_05301 (Hypothetical protein); GCA_000715605_05744 (Hypothetical protein); GCA_000715605_05750 (Hypothetical protein); pmfR (Transcriptional activator PmfR); GCA_000715605_05752 (Hypothetical protein); pbuG_3 (Guanine/hypoxanthine permease PbuG); GCA_000715605_06129 (Hypothetical protein); GCA_000715605_06803 (Hypothetical protein); GCA_000715605_07387 (Hypothetical protein); GCA_000715605_08503 (Hypothetical protein); rhsC_2 (Putative deoxyribonuclease RhsC); espR (Nucleoid-associated protein EspR); GCA_000715605_08757 (Hypothetical protein); GCA_000715605_08960 (Hypothetical protein); GCA_000715605_09075 (Hypothetical protein); GCA_000715605_09382 (Hypothetical protein); GCA_000715605_10158 (Hypothetical protein); GCA_000715605_10311 (Hypothetical protein)
Mostly uncharacterized, incl. Nucleoid, and Protein of unknown function (DUF2637): GCA_000715605_00049 (Hypothetical protein); GCA_000715605_00064 (Hypothetical protein); soj_1 (Sporulation initiation inhibitor protein Soj); noc (Nucleoid occlusion protein); GCA_000715605_00173 (Hypothetical protein); GCA_000715605_01090 (Hypothetical protein); yceD_2 (General stress protein 16U); GCA_000715605_01430 (Hypothetical protein); GCA_000715605_02185 (Hypothetical protein); GCA_000715605_02274 (Hypothetical protein); GCA_000715605_02776 (Hypothetical protein); GCA_000715605_02777 (Hypothetical protein); GCA_000715605_02778 (Hypothetical protein); GCA_000715605_03125 (Hypothetical protein); GCA_000715605_03805 (Hypothetical protein); GCA_000715605_03979 (Hypothetical protein); viaA (Protein ViaA); ravA (ATPase RavA); mshA_2 (D-inositol 3-phosphate glycosyltransferase); GCA_000715605_05039 (Hypothetical protein); GCA_000715605_05301 (Hypothetical protein); GCA_000715605_05744 (Hypothetical protein); GCA_000715605_06129 (Hypothetical protein); GCA_000715605_06803 (Hypothetical protein); GCA_000715605_07387 (Hypothetical protein); GCA_000715605_08503 (Hypothetical protein); rhsC_2 (Putative deoxyribonuclease RhsC); espR (Nucleoid-associated protein EspR); GCA_000715605_08757 (Hypothetical protein); GCA_000715605_08960 (Hypothetical protein); GCA_000715605_09075 (Hypothetical protein); GCA_000715605_09382 (Hypothetical protein); GCA_000715605_10158 (Hypothetical protein)
Mixed, incl. Protein of unknown function (DUF2637), and Nucleoid: GCA_000715605_00049 (Hypothetical protein); GCA_000715605_00064 (Hypothetical protein); soj_1 (Sporulation initiation inhibitor protein Soj); noc (Nucleoid occlusion protein); GCA_000715605_00173 (Hypothetical protein); GCA_000715605_01090 (Hypothetical protein); yceD_2 (General stress protein 16U); GCA_000715605_01430 (Hypothetical protein); GCA_000715605_02776 (Hypothetical protein); GCA_000715605_02777 (Hypothetical protein); GCA_000715605_02778 (Hypothetical protein); GCA_000715605_03979 (Hypothetical protein); viaA (Protein ViaA); ravA (ATPase RavA); mshA_2 (D-inositol 3-phosphate glycosyltransferase); GCA_000715605_05301 (Hypothetical protein); GCA_000715605_06803 (Hypothetical protein); espR (Nucleoid-associated protein EspR); GCA_000715605_08757 (Hypothetical protein); GCA_000715605_10158 (Hypothetical protein)
Mixed, incl. Protein of unknown function (DUF2637), and Cilium: GCA_000715605_00049 (Hypothetical protein); GCA_000715605_00064 (Hypothetical protein); yceD_2 (General stress protein 16U); GCA_000715605_01430 (Hypothetical protein); GCA_000715605_02776 (Hypothetical protein); GCA_000715605_02777 (Hypothetical protein); GCA_000715605_02778 (Hypothetical protein); GCA_000715605_03979 (Hypothetical protein); viaA (Protein ViaA); ravA (ATPase RavA); mshA_2 (D-inositol 3-phosphate glycosyltransferase)
Mixed, incl. Cilium, and Glycosyl transferases group 1: GCA_000715605_00049 (Hypothetical protein); GCA_000715605_00064 (Hypothetical protein); yceD_2 (General stress protein 16U); GCA_000715605_01430 (Hypothetical protein); GCA_000715605_03979 (Hypothetical protein); mshA_2 (D-inositol 3-phosphate glycosyltransferase)
Mixed, incl. Helix-turn-helix, and Erythromycin esterase: GCA_000715605_00173 (Hypothetical protein); GCA_000715605_01090 (Hypothetical protein); GCA_000715605_05301 (Hypothetical protein); espR (Nucleoid-associated protein EspR); GCA_000715605_08757 (Hypothetical protein); GCA_000715605_10158 (Hypothetical protein)
Mostly uncharacterized, incl. Helix-turn-helix domain, and Transcription by RNA polymerase II: GCA_000715605_02185 (Hypothetical protein); GCA_000715605_02274 (Hypothetical protein); GCA_000715605_03125 (Hypothetical protein); GCA_000715605_03805 (Hypothetical protein); GCA_000715605_05039 (Hypothetical protein); GCA_000715605_05744 (Hypothetical protein); GCA_000715605_06129 (Hypothetical protein); GCA_000715605_07387 (Hypothetical protein); GCA_000715605_08960 (Hypothetical protein); GCA_000715605_09075 (Hypothetical protein); GCA_000715605_09382 (Hypothetical protein)
Mixed, incl. Helix-turn-helix domain, and Transcription by RNA polymerase II: GCA_000715605_02185 (Hypothetical protein); GCA_000715605_03125 (Hypothetical protein); GCA_000715605_03805 (Hypothetical protein); GCA_000715605_05744 (Hypothetical protein); GCA_000715605_06129 (Hypothetical protein); GCA_000715605_08960 (Hypothetical protein)
Mixed, incl. Zinc ion transport, and Acid phosphatase activity: zupT (Zinc transporter ZupT); GCA_000715605_05750 (Hypothetical protein); pmfR (Transcriptional activator PmfR); GCA_000715605_05752 (Hypothetical protein); pbuG_3 (Guanine/hypoxanthine permease PbuG); GCA_000715605_10311 (Hypothetical protein)
Mixed, incl. Glycosyl transferases group 1, and Biosynthesis of enediyne antibiotics: GCA_000715605_04985 (Hypothetical protein); pglA_1 (N, N'-diacetylbacillosaminyl-diphospho-undecaprenol alpha-1,3-N-acetyl); GCA_000715605_04988 (Hypothetical protein); menH (2-succinyl-6-hydroxy-2, 4-cyclohexadiene-1-carboxylate synthase); GCA_000715605_04992 (Hypothetical protein); GCA_000715605_04993 (Putative HTH-type transcriptional regulator); GCA_000715605_04994 (Hypothetical protein); GCA_000715605_04995 (Hypothetical protein); tal_2 (dTDP-6-deoxy-L-talose 4-dehydrogenase (NAD(P)(+))); GCA_000715605_07745 (Hypothetical protein)
Mixed, incl. Glycosyl transferases group 1, and Biosynthesis of enediyne antibiotics: pglA_1 (N, N'-diacetylbacillosaminyl-diphospho-undecaprenol alpha-1,3-N-acetyl); GCA_000715605_04988 (Hypothetical protein); menH (2-succinyl-6-hydroxy-2, 4-cyclohexadiene-1-carboxylate synthase); tal_2 (dTDP-6-deoxy-L-talose 4-dehydrogenase (NAD(P)(+))); GCA_000715605_07745 (Hypothetical protein)
Mixed, incl. Fusaric acid resistance protein-like, and Transglycosylase SLT domain: GCA_000715605_05883 (Hypothetical protein); GCA_000715605_05885 (Hypothetical protein); asnC_3 (Regulatory protein AsnC); yniC (2-deoxyglucose-6-phosphate phosphatase); GCA_000715605_09849 (Hypothetical protein); GCA_000715605_09850 (Hypothetical protein)
Mixed, incl. Putative stress-induced transcription regulator, and NYN domain: GCA_000715605_01045 (Hypothetical protein); GCA_000715605_03799 (Hypothetical protein); GCA_000715605_03801 (Hypothetical protein); GCA_000715605_03996 (Hypothetical protein); couO (C-methyltransferase CouO); GCA_000715605_05004 (Hypothetical protein); GCA_000715605_05005 (Hypothetical protein); corA_2 (Cobalt/magnesium transport protein CorA); GCA_000715605_05011 (Hypothetical protein); afsK_2 (Serine/threonine-protein kinase AfsK); GCA_000715605_07049 (Hypothetical protein); GCA_000715605_07050 (Hypothetical protein); GCA_000715605_10283 (Hypothetical protein); GCA_000715605_10284 (Hypothetical protein)
Putative stress-induced transcription regulator, and Methyltransferase small domain: GCA_000715605_01045 (Hypothetical protein); GCA_000715605_03799 (Hypothetical protein); GCA_000715605_03801 (Hypothetical protein); GCA_000715605_03996 (Hypothetical protein); couO (C-methyltransferase CouO)
Mixed, incl. Phosphotransferase enzyme family, and Zinc-finger: afsK_2 (Serine/threonine-protein kinase AfsK); GCA_000715605_07049 (Hypothetical protein); GCA_000715605_07050 (Hypothetical protein); GCA_000715605_10283 (Hypothetical protein); GCA_000715605_10284 (Hypothetical protein)
Mixed, incl. Positive regulation of transport, and DNA polymerase alpha chain like domain: GCA_000715605_05006 (Hypothetical protein); yciV (5'-3' exoribonuclease); GCA_000715605_05008 (Hypothetical protein); GCA_000715605_05009 (Hypothetical protein); GCA_000715605_06523 (Hypothetical protein); GCA_000715605_06524 (Hypothetical protein)
Mostly uncharacterized, incl. CobQ/CobB/MinD/ParA nucleotide binding domain, and Gas transport: GCA_000715605_01386 (Hypothetical protein); GCA_000715605_01387 (Hypothetical protein); GCA_000715605_03426 (Hypothetical protein); GCA_000715605_03981 (Hypothetical protein); GCA_000715605_03982 (Hypothetical protein); GCA_000715605_05174 (Hypothetical protein); GCA_000715605_05175 (Hypothetical protein); GCA_000715605_05177 (Hypothetical protein); kmtR (HTH-type transcriptional regulator KmtR); GCA_000715605_06700 (Putative cation efflux system protein); glbO (Group 2 truncated hemoglobin GlbO); GCA_000715605_08830 (Hypothetical protein); GCA_000715605_08832 (Hypothetical protein); pknG (Serine/threonine-protein kinase PknG); GCA_000715605_08840 (Hypothetical protein); glnH_5 (ABC transporter glutamine-binding protein GlnH); GCA_000715605_08842 (Hypothetical protein); GCA_000715605_08952 (Hypothetical protein); ykuT (Putative MscS family protein YkuT); nagC_5 (N-acetylglucosamine repressor); GCA_000715605_08955 (Hypothetical protein); licH_2 (Putative 6-phospho-beta-glucosidase); murK (N-acetylmuramic acid/N-acetylglucosamine kinase); GCA_000715605_09196 (Hypothetical protein); GCA_000715605_09197 (Hypothetical protein)
Mostly uncharacterized, incl. Family 4 glycosyl hydrolase, and Mechanosensitive ion channel: GCA_000715605_08832 (Hypothetical protein); pknG (Serine/threonine-protein kinase PknG); GCA_000715605_08840 (Hypothetical protein); glnH_5 (ABC transporter glutamine-binding protein GlnH); GCA_000715605_08842 (Hypothetical protein); GCA_000715605_08952 (Hypothetical protein); ykuT (Putative MscS family protein YkuT); nagC_5 (N-acetylglucosamine repressor); GCA_000715605_08955 (Hypothetical protein); licH_2 (Putative 6-phospho-beta-glucosidase); murK (N-acetylmuramic acid/N-acetylglucosamine kinase)
Mixed, incl. Family 4 glycosyl hydrolase, and Mechanosensitive ion channel: GCA_000715605_08952 (Hypothetical protein); ykuT (Putative MscS family protein YkuT); nagC_5 (N-acetylglucosamine repressor); GCA_000715605_08955 (Hypothetical protein); licH_2 (Putative 6-phospho-beta-glucosidase); murK (N-acetylmuramic acid/N-acetylglucosamine kinase)
Mixed, incl. Magnesium chelatase activity, and Tuberculosis: GCA_000715605_08832 (Hypothetical protein); pknG (Serine/threonine-protein kinase PknG); GCA_000715605_08840 (Hypothetical protein); glnH_5 (ABC transporter glutamine-binding protein GlnH); GCA_000715605_08842 (Hypothetical protein)
